L-phenylalanine degradation in Stenotrophomonas maltophilia K279a

Class: Amino-acid degradation. Proteins placed by automatic annotation (unreviewed entries).

Sub-pathway: acetoacetate and fumarate from L-phenylalanine
Step 1 of 6: phenylalanine 4-monooxygenase (EC 1.14.16.1). Genes: phhA (Smlt0077, B2FU37)
  (6R)-L-erythro-5,6,7,8-tetrahydrobiopterin + L-phenylalanine + O2 = (4aS,6R)-4a-hydroxy-L-erythro-5,6,7,8-tetrahydrobiopterin + L-tyrosine [RHEA:20273]
Step 4 of 6: homogentisate 1,2-dioxygenase (EC 1.13.11.5). Genes: hmgA (Smlt4329, B2FKN1)
  homogentisate + O2 = 4-maleylacetoacetate + H(+) [RHEA:15449]
